# Pyruvate metabolism - Fulvivirga ulvae
KEGG pathway fua00620
Organism: Fulvivirga ulvae (Prokaryotes > Bacteria > Bacteroidota > Fulvivirga)
Genes are placed on KEGG's reference pathway by orthology. The organism may not use every step.
Class: Metabolism > Carbohydrate metabolism

Pyruvate oxidation, pyruvate => acetyl-CoA (module M00307, complete in this genome):
1) Pyruvate + Thiamin diphosphate => 2-(alpha-Hydroxyethyl)thiamine diphosphate. Pyruvate + Thiamin diphosphate <=> 2-(alpha-Hydroxyethyl)thiamine diphosphate + CO2 (R00014, EC 1.2.4.1). Catalysed by pyruvate dehydrogenase E1 component subunit alpha: pdhA (LVD17_05925); pyruvate dehydrogenase E1 component subunit beta: LVD17_16145.
2) 2-(alpha-Hydroxyethyl)thiamine diphosphate + Enzyme N6-(lipoyl)lysine <=> [Dihydrolipoyllysine-residue acetyltransferase] S-acetyldihydrolipoyllysine + Thiamin diphosphate (R03270, EC 1.2.4.1). Catalysed by pyruvate dehydrogenase E1 component subunit alpha: pdhA; pyruvate dehydrogenase E1 component subunit beta: LVD17_16145.
3) [Dihydrolipoyllysine-residue acetyltransferase] S-acetyldihydrolipoyllysine <=> Acetyl-CoA + Enzyme N6-(dihydrolipoyl)lysine. Acetyl-CoA + Enzyme N6-(dihydrolipoyl)lysine <=> CoA + [Dihydrolipoyllysine-residue acetyltransferase] S-acetyldihydrolipoyllysine (R02569, EC 2.3.1.12). Catalysed by pyruvate dehydrogenase E2 component (dihydrolipoyllysine-residue acetyltransferase): LVD17_27365.
* Alternative to steps 1-3: Pyruvate => Acetyl-CoA. Pyruvate + CoA + NAD+ <=> Acetyl-CoA + CO2 + NADH + H+ (R00209, EC 1.2.1.104). Catalysed by pyruvate dehydrogenase E1 component subunit alpha: pdhA; pyruvate dehydrogenase E1 component subunit beta: LVD17_16145; dihydrolipoyl dehydrogenase: lpdA (LVD17_11220), lpdA (LVD17_11325), LVD17_18765, lpdA (LVD17_22965); pyruvate dehydrogenase E2 component (dihydrolipoyllysine-residue acetyltransferase): LVD17_27365. Alternatively: 2 Reduced ferredoxin + Acetyl-CoA + CO2 + 2 H+ <=> 2 Oxidized ferredoxin + Pyruvate + CoA (R01196, EC 1.2.7.11). Catalysed by 2-oxoglutarate/2-oxoacid ferredoxin oxidoreductase subunit alpha: LVD17_15785; 2-oxoglutarate/2-oxoacid ferredoxin oxidoreductase subunit beta: LVD17_15780.
4) Enzyme N6-(dihydrolipoyl)lysine <=> Enzyme N6-(lipoyl)lysine. Enzyme N6-(dihydrolipoyl)lysine + NAD+ <=> Enzyme N6-(lipoyl)lysine + NADH + H+ (R07618, EC 1.8.1.4). Catalysed by dihydrolipoyl dehydrogenase: lpdA, LVD17_18765.

Further reactions:
* (S)-Malate <=> Pyruvate + CO2. (S)-Malate + NADP+ <=> Pyruvate + CO2 + NADPH + H+ (R00216, EC 1.1.1.40). Catalysed by malate dehydrogenase (oxaloacetate-decarboxylating)(NADP+): LVD17_05745.
* Oxaloacetate <=> (S)-Malate. (S)-Malate + NAD+ <=> Oxaloacetate + NADH + H+ (R00342, EC 1.1.1.37). Catalysed by malate dehydrogenase: mdh (LVD17_13980).
* Phosphoenolpyruvate => Pyruvate. ATP + Pyruvate <=> ADP + Phosphoenolpyruvate (R00200, EC 2.7.1.40). Catalysed by pyruvate kinase: pyk (LVD17_16880).
* Acetyl phosphate => Acetate. Acetyl phosphate + H2O <=> Acetate + Orthophosphate (R00317, EC 3.6.1.7). Catalysed by acylphosphatase: LVD17_11365.
* Acetate <=> Acetyl adenylate. ATP + Acetate <=> Diphosphate + Acetyl adenylate (R00316, EC 6.2.1.1). Catalysed by acetyl-CoA synthetase: acs (LVD17_12815).
* Acetyl adenylate <=> Acetyl-CoA. Acetyl adenylate + CoA <=> AMP + Acetyl-CoA (R00236, EC 6.2.1.1). Catalysed by acetyl-CoA synthetase: acs.
* Acetyl-CoA => Acetoacetyl-CoA. 2 Acetyl-CoA <=> CoA + Acetoacetyl-CoA (R00238, EC 2.3.1.9). Catalysed by acetyl-CoA C-acetyltransferase: LVD17_12895, LVD17_22865, LVD17_25860.
* Acetyl-CoA => (S)-Malate. (S)-Malate + CoA <=> Acetyl-CoA + H2O + Glyoxylate (R00472, EC 2.3.3.9). Catalysed by malate synthase: aceB (LVD17_11035).
* Pyruvate => Oxaloacetate. ATP + Pyruvate + HCO3- <=> ADP + Orthophosphate + Oxaloacetate (R00344, EC 6.4.1.1). Catalysed by pyruvate carboxylase: LVD17_01185.
* Acetyl-CoA => Malonyl-CoA. ATP + Acetyl-CoA + HCO3- <=> ADP + Orthophosphate + Malonyl-CoA (R00742, EC 6.4.1.2). Catalysed by acetyl-CoA carboxylase, biotin carboxylase subunit: accC (LVD17_01535), accC (LVD17_21740); acetyl-CoA carboxylase carboxyl transferase subunit alpha: LVD17_22085; acetyl-CoA carboxylase carboxyl transferase subunit beta: accD (LVD17_11260); acetyl-CoA carboxylase biotin carboxyl carrier protein: accB (LVD17_01530).
* Acetyl-CoA => alpha-Isopropylmalate. alpha-Isopropylmalate + CoA <=> Acetyl-CoA + 3-Methyl-2-oxobutanoic acid + H2O (R01213, EC 2.3.3.13). Catalysed by 2-isopropylmalate synthase: LVD17_03485.
* Oxaloacetate <=> Phosphoenolpyruvate. ATP + Oxaloacetate <=> ADP + Phosphoenolpyruvate + CO2 (R00341, EC 4.1.1.49). Catalysed by phosphoenolpyruvate carboxykinase (ATP): pckA (LVD17_25045).
* Phosphoenolpyruvate => Pyruvate. Nucleoside triphosphate + Pyruvate <=> NDP + Phosphoenolpyruvate (R02320, EC 2.7.1.40). Catalysed by pyruvate kinase: pyk.
* (S)-Malate <=> Fumarate. (S)-Malate <=> Fumarate + H2O (R01082, EC 4.2.1.2). Catalysed by fumarate hydratase, class II: fumC (LVD17_09005).
* (S)-Lactate => Pyruvate. (S)-Lactate + 2 Ferricytochrome c <=> Pyruvate + 2 Ferrocytochrome c + 2 H+ (R00196, EC 1.1.2.3). Catalysed by L-lactate dehydrogenase (cytochrome): LVD17_12195.
* (S)-Lactate <=> Pyruvate. (S)-Lactate + NAD+ <=> Pyruvate + NADH + H+ (R00703, EC 1.1.1.27). Catalysed by L-lactate dehydrogenase: LVD17_21455.
* Ethanol <=> Acetaldehyde. Ethanol + NADP+ <=> Acetaldehyde + NADPH + H+ (R00746, EC 1.1.1.2). Catalysed by alcohol dehydrogenase (NADP+): LVD17_10090.
* Acetaldehyde <=> Acetate. Acetaldehyde + NAD+ + H2O <=> Acetate + NADH + H+ (R00710, EC 1.2.1.3). Catalysed by aldehyde dehydrogenase (NAD+): LVD17_09690.
* Acetaldehyde <=> Acetate. Acetaldehyde + NADP+ + H2O <=> Acetate + NADPH + H+ (R00711, EC 1.2.1.-). Catalysed by aldehyde dehydrogenase: LVD17_23345.
* Ethanol <=> Acetaldehyde. Ethanol + NAD+ <=> Acetaldehyde + NADH + H+ (R00754, EC 1.1.1.1). Catalysed by alcohol dehydrogenase: LVD17_20665.
* (R)-S-Lactoylglutathione => (R)-Lactate. (R)-S-Lactoylglutathione + H2O <=> Glutathione + (R)-Lactate (R01736, EC 3.1.2.6). Catalysed by hydroxyacylglutathione hydrolase: LVD17_05230, LVD17_06855, LVD17_23390, LVD17_23400.
* (R)-S-Lactoylglutathione <=> Methylglyoxal. (R)-S-Lactoylglutathione <=> Glutathione + Methylglyoxal (R02530, EC 4.4.1.5). Catalysed by lactoylglutathione lyase: LVD17_23260.

Modules complete in this genome:
* Pyruvate oxidation, pyruvate => acetyl-CoA (M00307)
